A KEGG organism pathway
Organism: Leifsonia shinshuensis (Prokaryotes > Bacteria > Actinomycetota > Leifsonia)
Projected from a reference pathway through KEGG orthologs, so not all of it need apply to this organism.
Only part of this genome's gene assignments is listed here.

## Genes
ligA (F1C12_04480): NAD-dependent DNA ligase LigA [K01972; EC 6.5.1.2]
dnaE (F1C12_01430): DNA polymerase III subunit alpha [K02337; EC 2.7.7.7]
F1C12_14505: DNA polymerase III subunit beta [K02338; EC 2.7.7.7]
F1C12_08495: DNA polymerase III subunit delta' [K02341; EC 2.7.7.7]
F1C12_00365: DNA polymerase III subunit epsilon [K02342; EC 2.7.7.7]
F1C12_02790: 3'-5' exonuclease [K02342; EC 2.7.7.7]
F1C12_08650: DNA polymerase III subunit gamma and tau [K02343; EC 2.7.7.7]
F1C12_00320: exodeoxyribonuclease VII large subunit [K03601; EC 3.1.11.6]
F1C12_00315: exodeoxyribonuclease VII small subunit [K03602; EC 3.1.11.6]
F1C12_05790: ATP-dependent helicase [K03657; EC 5.6.2.4]
F1C12_05805: ATP-dependent helicase [K03657; EC 5.6.2.4]
F1C12_19820: AAA family ATPase [K03657; EC 5.6.2.4]
F1C12_15415: ATP-dependent DNA ligase [K10747; EC 6.5.1.1, 6.5.1.6, 6.5.1.7]

The pathway described above: Mismatch repair - Leifsonia shinshuensis
KEGG pathway lse03430
Class: Genetic Information Processing > Replication and repair

DNA mismatch repair (MMR) is a highly conserved biological pathway that plays a key role in maintaining genomic stability. MMR corrects DNA mismatches generated during DNA replication, thereby preventing mutations from becoming permanent in dividing cells. MMR also suppresses homologous recombination and was recently shown to play a role in DNA damage signaling. Defects in MMR are associated with genome-wide instability, predisposition to certain types of cancer including HNPCC, resistance to certain chemotherapeutic agents, and abnormalities in meiosis and sterility in mammalian systems. The Escherichia coli MMR pathway has been extensively studied and is well characterized. In E. coli, the mismatch-activated MutS-MutL-ATP complex licenses MutH to incise the nearest unmethylated GATC sequence. UvrD and an exonuclease generate a gap. This gap is filled by pol III and DNA ligase. The GATC sites are then methylated by Dam. Several human MMR proteins have been identified based on their homology to E. coli MMR proteins. These include human homologs of MutS and MutL. Although E. coli MutS and MutL proteins are homodimers, human MutS and MutL homologs are heterodimers. The role of hemimethylated dGATC sites as a signal for strand discrimination is not conserved from E. coli to human. Human MMR is presumed to be nick-directed in vivo, and is thought to discriminate daughter and template strands using a strand-specific nick.
